AMP biosynthesis via salvage pathway in Dichanthelium oligosanthes

Class: Purine metabolism. Proteins placed by automatic annotation (unreviewed entries).

Sub-pathway: AMP from adenine
Step 1 of 1: adenine phosphoribosyltransferase (EC 2.4.2.7). Genes: BAE44_0003148 (A0A1E5WF58)
  AMP + diphosphate = 5-phospho-alpha-D-ribose 1-diphosphate + adenine [RHEA:16609]

Sub-pathway: AMP from adenosine
Step 1 of 1: adenosine kinase (EC 2.7.1.20). Genes: BAE44_0015787 (A0A1E5VDG1), BAE44_0004450 (A0A1E5WAV8)
  adenosine + ATP = AMP + ADP + H(+) [RHEA:20824]
